Sulfur metabolism in Mus musculus
Subsystem of Mouse-GEM, a genome-scale metabolic model of Mus musculus, version 2.1.0. It holds 14 reactions and 26 genes.

1. 3-sulfino-L-alanine:2-oxoglutarate aminotransferase (MAR03861), EC 2.6.1.1
   3-sulfinoalanine + AKG + H+ → 3-sulfinylpyruvic acid + glutamate  (cytosol)
   Genes: Got1

2. 3-sulfinylpyruvic acid hydrolysis (MAR03851)
   3-sulfinylpyruvic acid + H2O → H+ + pyruvate + sulfite  (cytosol)

3. 3-sulfinylpyruvic acid hydrolysis (MAR03866)
   3-sulfinylpyruvic acid + H2O → H+ + pyruvate + sulfite  (mitochondria)

4. thiosulfate sulfurtransferase (S-sulfanylglutathione) (MAR20203), EC 2.8.1.1
   sulfite + GSSH ⇌ GSH + thiosulfate  (mitochondria)
   Genes: Tst
   Evidence: PMID 25225291, 24981631

5. Sulfide:glutathione,quinone oxidoreductase (MAR20186), EC 1.8.5.8
   GSH + H+ + H2S + ubiquinone → ubiquinol + GSSH  (mitochondria)
   Genes: Sqor
   Evidence: PMID 25225291

6. Persulfide dioxygenase (MAR20187), EC 1.13.11.18
   H2O + O2 + GSSH → GSH + 2 H+ + sulfite  (mitochondria)
   Genes: Ethe1
   Evidence: PMID 25225291

7. histamine N-methyltransferase (SAM) (MAR03915), EC 2.1.1.8
   SAM + THF → 5-methyl-THF + SAH  (cytosol)
   Genes: Hnmt

8. 3'-phospho-5'-adenylyl sulfate 3'-phosphohydrolase (MAR04187), EC 3.1.3.7
   H2O + PAPS → adenylyl sulfate + Pi  (cytosol)
   Genes: Bpnt1
   Evidence: PMID 10224133

9. H+ reduction (MAR04188)
   2 H+ + 4 NADPH + PAPS → activated sulphur + 3 H2O + 4 NADP+ + PAP  (cytosol)

10. adenosine-3',5'-bisphosphate 3'-phosphohydrolase (MAR04084), EC 3.1.3.7
   H2O + PAP → AMP + Pi  (cytosol)
   Genes: Bpnt2 or Bpnt1
   Evidence: PMID 10224133

11. S-adenosyl-L-methionine:sarcosine N-methyltransferase (MAR04701), EC 1.5.8.4
   dimethylglycine + H+ + SAH → SAM + sarcosine  (cytosol)
   Genes: Sardh or Dmgdh

12. aldehyde dehydrogenase [NAD(P)(+)] (SAM) (MAR04842), EC 1.2.1.5
   SAM → activated methyl group + SAH  (cytosol)
   Genes: Aldh3b1 or Aldh3b2 or Aldh3b3 or Aldh1a3

13. De novo synthesis of 2Fe2S (MAR20185)
   2 cysteine + 2 Fe2+ + NADPH → 2 alanine + H+ + NADP+ + 2Fe2S iron-sulfur cluster  (mitochondria)
   Genes: Ndufab1 and Iscu and Fdxr and Fxn and Lyrm4 and Nfs1 and Fdx2
   Evidence: PMID 31918395, 31935115

14. Synthesis of 4Fe4S from 2Fe2S (MAR20184)
   2 ATP + 2 H2O + NADPH + 2 2Fe2S iron-sulfur cluster → 2 ADP + 3 H+ + NADP+ + 2 Pi + 4Fe4S iron-sulfur cluster  (mitochondria)
   Genes: Hscb and Hspa9 and Isca1 and Fdxr and Isca2 and Iba57 and Glrx5 and Fdx2
   Evidence: PMID 31918395, 31935115

Genes: Got1, Hnmt, Bpnt2, Bpnt1, Sardh, Dmgdh, Aldh3b1, Aldh3b2, Aldh3b3, Aldh1a3, Hscb, Hspa9, Isca1, Fdxr, Isca2, Iba57, Glrx5, Fdx2, Ndufab1, Iscu, Fxn, Lyrm4, Nfs1, Sqor, Ethe1, Tst